Organism: Rheinheimera salexigens. Proteins placed by automatic annotation (unreviewed entries).

Sub-pathway: (R)-lactate from methylglyoxal
Step 1 of 2: lactoylglutathione lyase (EC 4.4.1.5). Genes: BI198_07970 (A0A1E7Q5Q1)
  (R)-S-lactoylglutathione = methylglyoxal + glutathione [RHEA:19069]
Step 2 of 2: hydroxyacylglutathione hydrolase (EC 3.1.2.6). Genes: gloB (BI198_06745, A0A1E7Q564)
  an S-(2-hydroxyacyl)glutathione + H2O = a 2-hydroxy carboxylate + glutathione + H(+) [RHEA:21864]

Pathway: methylglyoxal degradation (secondary metabolite metabolism) in Rheinheimera salexigens.
